Nicotinate and nicotinamide metabolism in Arcobacter sp. L
Subsystem of KBase model GCF_000284235.1, a genome-scale metabolic model of Arcobacter sp. L. It holds 11 reactions and 8 genes.
The model file names no subsystems; reactions are grouped by the subsystem or pathway that their identifiers have in BiGG, VMH, KEGG or MetaCyc, so a group may be only a fragment of its pathway.

1. Nicotinamide ribonucleotide phosphohydrolase, EC 3.1.3.5
   H2O + Nicotinamide ribonucleotide => Phosphate + N-Ribosylnicotinamide  (cytosol)
   Genes: ABLL_RS10600
   KEGG R02323

2. N-Ribosylnicotinamide:orthophosphate ribosyltransferase, EC 2.4.2.1
   Phosphate + N-Ribosylnicotinamide <=> H+ + Nicotinamide + Ribose 1-phosphate  (cytosol)
   Genes: ABLL_RS00745
   KEGG R02294

3. Nicotinate D-ribonucleoside:orthophosphate ribosyltransferase, EC 2.4.2.1
   Phosphate + Nicotinate D-ribonucleoside <=> H+ + Niacin + Ribose 1-phosphate  (cytosol)
   Genes: ABLL_RS00745
   KEGG R02295

4. Nicotinate D-ribonucleotide:diphosphate phosphoribosyltransferase, EC 2.4.2.11
   PRPP + Niacin => PPi + Nicotinate ribonucleotide  (cytosol)
   KEGG R01724

5. Nicotinate D-ribonucleotide phosphohydrolase, EC 3.1.3.5
   H2O + Nicotinate ribonucleotide => Phosphate + Nicotinate D-ribonucleoside  (cytosol)
   Genes: ABLL_RS10600
   KEGG R03346

6. ATP:nicotinamide-nucleotide adenylyltransferase, EC 2.7.7.1, 2.7.7.18
   ATP + Nicotinate ribonucleotide <=> PPi + Deamido-NAD  (cytosol)
   Genes: ABLL_RS13335
   KEGG R03005

7. deamido-NAD+:ammonia ligase (AMP-forming), EC 6.3.1.5, 6.3.5.1
   ATP + NH3 + Deamido-NAD => NAD + PPi + AMP + 2 H+  (cytosol)
   Genes: ABLL_RS08015
   KEGG R00189

8. ATP:NAD+ 2'-phosphotransferase, EC 2.7.1.23
   ATP + NAD <=> NADP + ADP + H+  (cytosol)
   Genes: ABLL_RS12325
   KEGG R00104

9. L-aspartate:oxygen oxidoreductase, EC 1.4.3.16
   O2 + L-Aspartate => H2O2 + H+ + Iminoaspartate  (cytosol)
   Genes: ABLL_RS05865
   KEGG R00481

10. glycerone phosphate:iminosuccinate alkyltransferase (cyclizing), EC 2.5.1.72
   Glycerone-phosphate + Iminoaspartate => 2 H2O + Phosphate + Quinolinate  (cytosol)
   Genes: ABLL_RS13080
   KEGG R04292

11. Nicotinate-nucleotide:pyrophosphate phosphoribosyltransferase (carboxylating), EC 2.4.2.19
   H+ + PRPP + Quinolinate => CO2 + PPi + Nicotinate ribonucleotide  (cytosol)
   Genes: ABLL_RS13075
   KEGG R03348